# External stimuli response > salinity > SOS (Salt Overly Sensitive) signalling pathway > SOS3-SOS2 signalling

Organism: Brassica napus
Source: MapMan bin assignment (PLAZA 5.0)

External stimuli response > salinity > SOS (Salt Overly Sensitive) signalling pathway > SOS3-SOS2 signalling > calcium-dependent SOS2 activator (SOS3) (6):
A02p40730 A06p35040 A09p06540 C02p60570 C07p43500 C09p07300

External stimuli response > salinity > SOS (Salt Overly Sensitive) signalling pathway > SOS3-SOS2 signalling > protein kinase (SOS2) (4):
A01p15780 A04p12940 C01p19730 C04p46640

External stimuli response > salinity > SOS (Salt Overly Sensitive) signalling pathway > SOS3-SOS2 signalling > calcium-dependent regulatory protein (SCaBP8/CBL10) (5):
- A01p05190
- A08p17820
- C01p05680
- C03p86880
- C07p59460

Identifier: 26.6.1.1
Parent bin: External stimuli response > salinity > SOS (Salt Overly Sensitive) signalling pathway
Child terms with annotated genes: External stimuli response > salinity > SOS (Salt Overly Sensitive) signalling pathway > SOS3-SOS2 signalling > calcium-dependent SOS2 activator (SOS3) (6); External stimuli response > salinity > SOS (Salt Overly Sensitive) signalling pathway > SOS3-SOS2 signalling > protein kinase (SOS2) (4); External stimuli response > salinity > SOS (Salt Overly Sensitive) signalling pathway > SOS3-SOS2 signalling > calcium-dependent regulatory protein (SCaBP8/CBL10) (5)
